Organism: Eutrema salsugineum. PlantSEED functional roles with their genes and reactions; genes were assigned by protein similarity to curated Arabidopsis enzymes.

NAD-dependent malic enzyme (EC 1.1.1.38)
  genes: Thhalv10022600m, Thhalv10028520m
  NAD + L-Malate <=> NADH + CO2 + Pyruvate
Pyruvate kinase (EC 2.7.1.40)
  genes: Thhalv10007217m, Thhalv10013079m, Thhalv10016506m, Thhalv10010288m, Thhalv10020340m, Thhalv10013331m, Thhalv10013288m, Thhalv10022029m, Thhalv10004034m
  ATP + Pyruvate <=> ADP + Phosphoenolpyruvate + H+
Phosphoenolpyruvate carboxylase (EC 4.1.1.31)
  genes: Thhalv10011967m, Thhalv10018058m, Thhalv10006672m, Thhalv10016192m, Thhalv10019997m
  Phosphoenolpyruvate + H2CO3 => Phosphate + Oxaloacetate
Phosphoenolpyruvate carboxykinase [ATP] (EC 4.1.1.49)
  genes: Thhalv10003764m, Thhalv10026770m
  ATP + Oxaloacetate <=> ADP + CO2 + Phosphoenolpyruvate
Enolase (EC 4.2.1.11)
  genes: Thhalv10016594m, Thhalv10010378m, Thhalv10010379m, Thhalv10018478m
  2-Phospho-D-glycerate <=> H2O + Phosphoenolpyruvate
Pyruvate,phosphate dikinase (EC 2.7.9.1)
  genes: Thhalv10024330m
  ATP + Phosphate + Pyruvate <=> PPi + AMP + Phosphoenolpyruvate + H+
NADP-dependent malic enzyme (EC 1.1.1.40)
  genes: Thhalv10003882m, Thhalv10001940m, Thhalv10013057m, Thhalv10018247m
  NADP + L-Malate <=> NADPH + CO2 + Pyruvate
Malate dehydrogenase (EC 1.1.1.37)
  genes: Thhalv10011552m, Thhalv10013748m, Thhalv10000218m, Thhalv10010432m, Thhalv10013859m, Thhalv10003243m, Thhalv10003244m, Thhalv10009880m
  NAD + L-Malate <=> NADH + Oxaloacetate + H+
Glycerol-3-phosphate dehydrogenase [NAD+] (EC 1.1.1.8)
  genes: Thhalv10016719m, Thhalv10016621m, Thhalv10027824m
  NAD + Glycerol-3-phosphate <=> NADH + H+ + Glycerone-phosphate
Fructose-bisphosphate aldolase class I (EC 4.1.2.13)
  genes: Thhalv10025379m, Thhalv10000915m, Thhalv10000191m, Thhalv10025556m, Thhalv10016856m, Thhalv10010492m, Thhalv10013921m
  beta-D-Fructose 1,6-bisphosphate <=> Glycerone-phosphate + Glyceraldehyde3-phosphate
  Sedoheptulose 1,7-bisphosphate <=> Glycerone-phosphate + D-Erythrose4-phosphate
Triosephosphate isomerase (EC 5.3.1.1)
  genes: Thhalv10000249m, Thhalv10010654m
  Glyceraldehyde3-phosphate <=> Glycerone-phosphate
Non-phosphorylating glyceraldehyde-3-phosphate dehydrogenase (NADP) (EC 1.2.1.9)
  genes: Thhalv10000267m
  H2O + NADP + Glyceraldehyde3-phosphate => NADPH + 2 H+ + 3-Phosphoglycerate
Phosphoglycerate kinase (EC 2.7.2.3)
  genes: Thhalv10020621m, Thhalv10018657m
  ATP + 3-Phosphoglycerate <=> ADP + 1,3-Bisphospho-D-glycerate
NAD-dependent glyceraldehyde-3-phosphate dehydrogenase (EC 1.2.1.12)
  genes: Thhalv10018604m, Thhalv10021083m, Thhalv10008131m, Thhalv10007716m, Thhalv10007809m, Thhalv10004349m, Thhalv10004217m
  NAD + Phosphate + Glyceraldehyde3-phosphate <=> NADH + H+ + 1,3-Bisphospho-D-glycerate
NADPH-dependent glyceraldehyde-3-phosphate dehydrogenase (EC 1.2.1.13)
  genes: Thhalv10007809m, Thhalv10004349m, Thhalv10004217m
  NADP + Phosphate + Glyceraldehyde3-phosphate <=> NADPH + H+ + 1,3-Bisphospho-D-glycerate
Protein CP12, regulation of Calvin cycle via association/dissociation of PRK/CP12/GAPDH complex
  genes: Thhalv10019316m, Thhalv10001682m, Thhalv10006414m
  NADP + Phosphate + Glyceraldehyde3-phosphate <=> NADPH + H+ + 1,3-Bisphospho-D-glycerate
  ATP + D-Ribulose5-phosphate <=> ADP + H+ + D-Ribulose 1,5-bisphosphate
2,3-bisphosphoglycerate-dependent phosphoglycerate mutase (EC 5.4.2.11)
  genes: Thhalv10018866m, Thhalv10008087m
  2-Phospho-D-glycerate <=> 3-Phosphoglycerate
2,3-bisphosphoglycerate-independent phosphoglycerate mutase (EC 5.4.2.12)
  genes: Thhalv10004074m, Thhalv10007256m, Thhalv10020418m
  2-Phospho-D-glycerate <=> 3-Phosphoglycerate
Hexokinase (EC 2.7.1.1)
  genes: Thhalv10020562m, Thhalv10011415m, Thhalv10001968m
  ATP + beta-D-Glucose <=> ADP + H+ + beta-D-Glucose 6-phosphate
  ATP + MANNOSE <=> ADP + H+ + D-mannose-6-phosphate
  ATP + alpha-D-Galactose <=> ADP + H+ + D-Galactose 1-phosphate
  ATP + alpha-D-Glucose <=> ADP + H+ + alpha-D-Glucose 6-phosphate
  ATP + beta-D-Fructose <=> ADP + H+ + beta-D-Fructose 6-phosphate
Glucose-6-phosphate isomerase (EC 5.3.1.9)
  genes: Thhalv10024695m, Thhalv10003173m
  beta-D-Glucose 6-phosphate <=> D-fructose-6-phosphate
  alpha-D-Glucose 6-phosphate <=> beta-D-Fructose 6-phosphate
Glycerol-3-phosphate dehydrogenase (EC 1.1.5.3)
  genes: Thhalv10020293m
  Glycerol-3-phosphate + Ubiquinone-8 => Glycerone-phosphate + Ubiquinol-8
Pyrophosphate-dependent fructose 6-phosphate-1-kinase (EC 2.7.1.90)
  genes: Thhalv10018291m, Thhalv10007087m, Thhalv10007237m, Thhalv10028543m
  PPi + beta-D-Fructose 6-phosphate <=> Phosphate + H+ + beta-D-Fructose 1,6-bisphosphate
Fructose-1,6-bisphosphatase, type I (EC 3.1.3.11)
  genes: Thhalv10011631m, Thhalv10010414m, Thhalv10004325m
  H2O + beta-D-Fructose 1,6-bisphosphate <=> Phosphate + beta-D-Fructose 6-phosphate
6-phosphofructokinase (EC 2.7.1.11)
  genes: Thhalv10000117m, Thhalv10024871m, Thhalv10000886m, Thhalv10024824m, Thhalv10025143m, Thhalv10003971m, Thhalv10013372m, Thhalv10025029m
  ATP + beta-D-Fructose 6-phosphate <=> ADP + H+ + beta-D-Fructose 1,6-bisphosphate
Sugar-terminal-phosphatase (EC 3.1.3.9/ EC 3.1.3.58)
  genes: Thhalv10017141m, Thhalv10001936m
  H2O + alpha-D-Glucose 6-phosphate => Phosphate + alpha-D-Glucose

PlantSEED subsystem: Glycolysis and Gluconeogenesis.
Class: Central Carbon
MetaCyc pathways covered: gluconeogenesis I; glycolysis I (from glucose 6-phosphate); glycolysis IV (plant cytosol); glycolysis II (from fructose 6-phosphate); glycerol-3-phosphate shuttle